GMP biosynthesis in Marivirga tractuosa DSM 4126

Class: Purine metabolism. Proteins placed by automatic annotation (unreviewed entries).

Sub-pathway: GMP from XMP (L-Gln route)
Step 1 of 1: GMP synthase (glutamine-hydrolyzing) (EC 6.3.5.2). Genes: guaA (Ftrac_3641, E4TPS3)
  XMP + L-glutamine + ATP + H2O = GMP + L-glutamate + AMP + diphosphate + 2 H(+) [RHEA:11680]
